L-threonine biosynthesis in Anaerobranca californiensis DSM 14826

Class: Amino-acid biosynthesis. Proteins placed by automatic annotation (unreviewed entries).

Sub-pathway: L-threonine from L-aspartate
Step 1 of 5: aspartate kinase (EC 2.7.2.4). Genes: SAMN02745227_00077 (A0A1M6KD93), SAMN02745227_02115 (A0A1M6RVP2)
  L-aspartate + ATP = 4-phospho-L-aspartate + ADP [RHEA:23776]
Step 2 of 5: aspartate-semialdehyde dehydrogenase (EC 1.2.1.11). Genes: asd (SAMN02745227_00078, A0A1M6KD99)
  L-aspartate 4-semialdehyde + phosphate + NADP(+) = 4-phospho-L-aspartate + NADPH + H(+) [RHEA:24284]
